Complement component 4A  (Complement C4, C4, UniProt Q27993)

Organism: Bos taurus

Function
Non-enzymatic component of C3 and C5 convertases and thus essential for the propagation of the classical complement pathway. Covalently binds to immunoglobulins and immune complexes and enhances the solubilization of immune aggregates and the clearance of IC through CR1 on erythrocytes (By similarity).

Reactions it takes part in
Complement C4 => Complement C4-B + Complement component 4A